One subsystem of EMBL GEMs Enterococcus rivorum LMG 25899, a genome-scale metabolic model of Enterococcus rivorum LMG 25899: 3 reactions and 3 genes.
The model file names no subsystems; reactions are grouped by the subsystem or pathway that their identifiers have in BiGG, VMH, KEGG or MetaCyc, so a group may be only a fragment of its pathway.

1. Adenylate kinase (Inorganic triphosphate), EC 2.7.4.3
   AMP + Inorganic triphosphate <=> ADP + Diphosphate  (cytosol)
   Genes: WP_069697060.1

2. CMP deaminase, EC 3.5.4.12
   CMP + H+ + H2O => Ammonium + UMP  (cytosol)
   Genes: WP_069698930.1

3. CTP synthase  NH3, EC 6.3.4.2
   ATP + Ammonium + UTP => ADP + CTP + 2 H+ + Phosphate  (cytosol)
   Genes: WP_069700071.1

Subsystem: Nucleotide Metabolism